Organism: Oryza sativa Kitaake
Source: MapMan bin assignment (PLAZA 5.0)

Ribonucleoside-diphosphate reductase heterodimer (4):
OsKitaake06g017400, OsKitaake06g105001, OsKitaake02g373400, OsKitaake06g049100

Thymidylate synthase (2):
OsKitaake11g135000, OsKitaake12g117600

MapMan bin: Nucleotide metabolism > deoxynucleotides > biosynthesis
Identifier: 6.3.1
Parent bin: Nucleotide metabolism > deoxynucleotides
Child terms with annotated genes: Nucleotide metabolism > deoxynucleotides > biosynthesis > ribonucleoside-diphosphate reductase heterodimer (4); Nucleotide metabolism > deoxynucleotides > biosynthesis > thymidylate synthase (2)
